A KEGG organism pathway
Organism: Bacillus cabrialesii (Prokaryotes > Bacteria > Bacilli > Bacillus)
Genes are placed on KEGG's reference pathway by orthology. The organism may not use every step.

Genes
  lcfB (EFK13_05805): long-chain-fatty-acid--CoA ligase LcfB [K01897; EC 6.2.1.3]
  lcfA (EFK13_14510): long-chain-fatty-acid--CoA ligase LcfA [K01897; EC 6.2.1.3]
  icd (EFK13_14815): NADP-dependent isocitrate dehydrogenase [K00031; EC 1.1.1.42]
  ldeG (EFK13_10065): hydroxymethylglutaryl-CoA lyase [K01640; EC 4.1.3.4]
  katA (EFK13_05030): catalase KatA [K03781; EC 1.11.1.6]
  katX (EFK13_19870): catalase KatX [K03781; EC 1.11.1.6]
  EFK13_20085: catalase [K03781; EC 1.11.1.6]
  EFK13_10730: superoxide dismutase family protein [K04565; EC 1.15.1.1]
  EFK13_10695: superoxide dismutase [K04564; EC 1.15.1.1]
  sodA (EFK13_12730): superoxide dismutase SodA [K04564; EC 1.15.1.1]

The pathway described above: Peroxisome - Bacillus cabrialesii
KEGG pathway bcab04146
Class: Cellular Processes > Transport and catabolism
